Oxidative phosphorylation - Bradyrhizobium icense
KEGG pathway bic00190
Organism: Bradyrhizobium icense (Prokaryotes > Bacteria > Alphaproteobacteria > Bradyrhizobium)
Projected from a reference pathway through KEGG orthologs, so not all of it need apply to this organism.
Class: Metabolism > Energy metabolism

[Reactions]
Ubiquinone + NADH + H+ => Ubiquinol + NAD+. Ubiquinone + NADH + H+ + 4 H+ <=> Ubiquinol + NAD+ + 4 H+ (R11945, EC 7.1.1.2). Catalysed by NADH-quinone oxidoreductase subunit B: LMTR13_18730, LMTR13_29300.

[Other genes on the map]
LMTR13_18725: NADH-quinone oxidoreductase subunit
LMTR13_18735: NADH-quinone oxidoreductase subunit

[Modules complete in this genome]
Cytochrome c oxidase, cbb3-type (M00156)
NADH:quinone oxidoreductase, prokaryotes (M00144)
Succinate dehydrogenase, prokaryotes (M00149)
Cytochrome bc1 complex respiratory unit (M00151)
Cytochrome c oxidase, prokaryotes (M00155)
F-type ATPase, prokaryotes and chloroplasts (M00157)
